One subsystem of EMBL GEMs Pseudarthrobacter chlorophenolicus A6, a genome-scale metabolic model of Pseudarthrobacter chlorophenolicus A6: 15 reactions and 16 genes.
The model file names no subsystems; reactions are grouped by the subsystem or pathway that their identifiers have in BiGG, VMH, KEGG or MetaCyc, so a group may be only a fragment of its pathway.

1. Allantoate amidinohydrolase  reversible, EC 3.5.3.4
   Allantoate + H2O <=> (-)-Ureidoglycolate + Urea  (cytosol)
   Genes: WP_015938670.1

2. Phosphoribosylpyrophosphate synthetase, EC 2.7.6.1
   ATP + Alpha-D-Ribose 5-phosphate <=> AMP + H+ + 5-Phospho-alpha-D-ribose 1-diphosphate  (cytosol)
   Genes: WP_015936502.1

3. ATP phosphoribosyltransferase, EC 2.4.2.17
   ATP + 5-Phospho-alpha-D-ribose 1-diphosphate => Diphosphate + 1-(5-Phosphoribosyl)-ATP  (cytosol)
   Genes: WP_015936882.1

4. Phosphoribosyl-ATP pyrophosphatase, EC 3.6.1.31
   H2O + 1-(5-Phosphoribosyl)-ATP => H+ + Diphosphate + 1-(5-Phosphoribosyl)-AMP  (cytosol)
   Genes: WP_015936881.1

5. Phosphoribosyl-AMP cyclohydrolase, EC 3.5.4.19
   H2O + 1-(5-Phosphoribosyl)-AMP => 1-(5-Phosphoribosyl)-5-[(5-phosphoribosylamino)methylideneamino]imidazole-4-carboxamide  (cytosol)
   Genes: WP_043794574.1

6. 1-(5-phosphoribosyl)-5-[(5-phosphoribosylamino)methylideneamino)imidazole-4-carboxamide isomerase, EC 5.3.1.16
   1-(5-Phosphoribosyl)-5-[(5-phosphoribosylamino)methylideneamino]imidazole-4-carboxamide <=> 5-[(5-phospho-1-deoxyribulos-1-ylamino)methylideneamino]-1-(5-phosphoribosyl)imidazole-4-carboxamide  (cytosol)
   Genes: WP_015936687.1

7. Imidazole-glycerol-3-phosphate synthase, EC 4.1.3.-
   L-Glutamine + 5-[(5-phospho-1-deoxyribulos-1-ylamino)methylideneamino]-1-(5-phosphoribosyl)imidazole-4-carboxamide => 5-Amino-1-(5-Phospho-D-ribosyl)imidazole-4-carboxamide + D-erythro-1-(Imidazol-4-yl)glycerol 3-phosphate + L-Glutamate + H+  (cytosol)
   Genes: WP_015936883.1

8. Imidazoleglycerol-phosphate dehydratase, EC 4.2.1.19
   D-erythro-1-(Imidazol-4-yl)glycerol 3-phosphate => H2O + 3-(Imidazol-4-yl)-2-oxopropyl phosphate  (cytosol)
   Genes: WP_015936684.1

9. Histidinol-phosphate transaminase, EC 2.6.1.9
   L-Glutamate + 3-(Imidazol-4-yl)-2-oxopropyl phosphate => 2-Oxoglutarate + L-Histidinol phosphate  (cytosol)
   Genes: WP_015936294.1 or WP_015936683.1

10. Histidinol-phosphatase, EC 3.1.3.15
   H2O + L-Histidinol phosphate => L-Histidinol + Phosphate  (cytosol)
   Genes: WP_015936147.1

11. Histidinol dehydrogenase, EC 1.1.1.23
   H2O + L-Histidinol + 2 NAD+ => 3 H+ + L-Histidine + 2 NADH  (cytosol)
   Genes: WP_015936793.1

12. Histidase r, EC 4.3.1.3
   L-Histidine => Ammonium + Urocanate  (cytosol)
   Genes: WP_015935814.1

13. Urocanase, EC 4.2.1.49
   H2O + Urocanate => 4-Imidazolone-5-propanoate  (cytosol)
   Genes: WP_015935813.1

14. Imidazolonepropionase, EC 3.5.2.7
   H2O + 4-Imidazolone-5-propanoate => H+ + N-Formimidoyl-L-glutamate  (cytosol)
   Genes: WP_015936569.1

15. Formimidoylglutamase, EC 3.5.3.8
   H+ + H2O + N-Formimidoyl-L-glutamate => L-Glutamate + Formamide  (cytosol)
   Genes: WP_015935824.1

Subsystem: Histidine metabolism